Fatty acid biosynthesis in unclassified Oscillibacter (metagenomic species pangenome msp_0505)
Subsystem of Gut microbiome atlas model msp_0505, a genome-scale metabolic model of unclassified Oscillibacter (metagenomic species pangenome msp_0505). It holds 22 reactions.
The model file names no subsystems; reactions are grouped by the subsystem or pathway that their identifiers have in BiGG, VMH, KEGG or MetaCyc, so a group may be only a fragment of its pathway.

- ATP + Acetyl-CoA + H2CO3 <-> ADP + Phosphate + H+ + Malonyl-CoA in the cytosol. Acetyl-CoA:carbon-dioxide ligase (ADP-forming) (EC 6.4.1.2), no gene assigned.
- Malonyl-CoA + ACP <-> CoA + Malonyl-acyl-carrierprotein- in the cytosol. malonyl-ACP:[acyl-carrier-protein] transferase (EC 2.3.1.0, 2.3.1.39, 2.3.1.85, 2.3.1.86), no gene assigned.
- ATP + CoA + H+ + Palmitate -> PPi + AMP + Palmitoyl-CoA in the cytosol. Palmitate:CoA ligase (AMP-forming) (EC 6.2.1.3), no gene assigned.
- (R)-3-Hydroxybutanoyl-[acyl-carrier protein] <-> H2O + But-2-enoyl-[acyl-carrier protein] in the cytosol. (3R)-3-Hydroxybutanoyl-[acyl-carrier-protein] hydro-lyase (EC 4.2.1.58), no gene assigned.
- NADPH + H+ + 3-oxohexadecanoyl-acp -> NADP + R-3-hydroxypalmitoyl-acyl-carrierprotein- in the cytosol. (3R)-3-Hydroxypalmitoyl-[acyl-carrier-protein]:NADP+ oxidoreductase (EC 1.1.1.100, 2.3.1.85, 2.3.1.86), no gene assigned.
- R-3-hydroxypalmitoyl-acyl-carrierprotein- <-> H2O + (2E)-Hexadecenoyl-[acp] in the cytosol. (3R)-3-Hydroxypalmitoyl-[acyl-carrier-protein] hydro-lyase (EC 2.3.1.85, 2.3.1.86, 4.2.1.61), no gene assigned.
- NADPH + H+ + 3-Oxohexanoyl-[acp] -> NADP + D-3-Hydroxyhexanoyl-[acp] in the cytosol. (3R)-3-Hydroxyhexanoyl-[acyl-carrier-protein]:NADP+ oxidoreductase (EC 1.1.1.100, 2.3.1.85, 2.3.1.86), no gene assigned.
- D-3-Hydroxyhexanoyl-[acp] <-> H2O + (2E)-Hexenoyl-[acp] in the cytosol. (3R)-3-Hydroxybutanoyl-[acyl-carrier-protein] hydro-lyase (EC 2.3.1.85, 2.3.1.86, 4.2.1.58), no gene assigned.
- NADPH + H+ + 3-oxodecanoyl-acp -> NADP + (R)-3-Hydroxydecanoyl-[acyl-carrier protein] in the cytosol. (3R)-3-Hydroxydecanoyl-[acyl-carrier-protein]:NADP+ oxidoreductase (EC 1.1.1.100, 2.3.1.85, 2.3.1.86), no gene assigned.
- (R)-3-Hydroxydecanoyl-[acyl-carrier protein] <-> H2O + (2E)-Decenoyl-[acp] in the cytosol. (3R)-3-Hydroxybutanoyl-[acyl-carrier-protein] hydro-lyase (EC 2.3.1.85, 2.3.1.86, 4.2.1.58, 4.2.1.60, 4.2.1.61), no gene assigned.
- NADP + (R)-3-Hydroxybutanoyl-[acyl-carrier protein] <-> NADPH + H+ + Acetoacetyl-ACP in the cytosol. (3R)-3-Hydroxybutanoyl-[acyl-carrier protein]:NADP+ oxidoreductase (EC 1.1.1.100, 2.3.1.85, 2.3.1.86), no gene assigned.
- NADPH + H+ + 3-oxododecanoyl-acp -> NADP + D-3-Hydroxydodecanoyl-[acp] in the cytosol. (3R)-3-Hydroxydodecanoyl-[acyl-carrier-protein]:NADP+ oxidoreductase (EC 1.1.1.100, 2.3.1.85, 2.3.1.86), no gene assigned.
- D-3-Hydroxydodecanoyl-[acp] <-> H2O + (2E)-Dodecenoyl-[acp] in the cytosol. (3R)-3-Hydroxybutanoyl-[acyl-carrier-protein] hydro-lyase (EC 2.3.1.85, 2.3.1.86, 4.2.1.58, 4.2.1.60, 4.2.1.61), no gene assigned.
- NADPH + H+ + 3-oxooctanoyl-acp -> NADP + (R)-3-Hydroxyoctanoyl-[acyl-carrier protein] in the cytosol. (3R)-3-Hydroxyoctanoyl-[acyl-carrier-protein]:NADP+ oxidoreductase (EC 1.1.1.100, 2.3.1.85, 2.3.1.86), no gene assigned.
- (R)-3-Hydroxyoctanoyl-[acyl-carrier protein] <-> H2O + (2E)-Octenoyl-[acp] in the cytosol. (3R)-3-Hydroxybutanoyl-[acyl-carrier-protein] hydro-lyase (EC 2.3.1.85, 2.3.1.86, 4.2.1.58, 4.2.1.59, 4.2.1.61), no gene assigned.
- NADPH + H+ + 3-oxotetradecanoyl-acp -> NADP + HMA in the cytosol. (3R)-3-Hydroxytetradecanoyl-[acyl-carrier-protein]:NADP+ (EC 1.1.1.100, 2.3.1.85, 2.3.1.86), no gene assigned.
- HMA <-> H2O + (2E)-Tetradecenoyl-[acp] in the cytosol. (3R)-3-Hydroxypalmitoyl-[acyl-carrier-protein] hydro-lyase (EC 2.3.1.85, 2.3.1.86, 4.2.1.61), no gene assigned.
- H2O + Dodecanoyl-ACP -> H+ + ddca + ACP in the cytosol. Dodecanoyl-[acyl-carrier-protein] hydrolase (EC 3.1.2.21, 3.1.2.14), no gene assigned.
- NADPH + H+ + 3-Oxostearoyl-[acp] -> NADP + 3-Hydroxystearoyl-[acp] in the cytosol. 3oxoacyl-acp reductase (c18:0) (EC 1.1.1.100), no gene assigned.
- H2O + (2E)-Octadecenoyl-[acp] -> 3-Hydroxystearoyl-[acp] in the cytosol. 3hydroxyacyl-acp dehydratase (c18:0) (EC 4.2.1.-), no gene assigned.
- H2O + Decanoyl-ACP -> H+ + Decanoate + ACP in the cytosol. fatty-acyl-ACP hydrolase (EC 3.1.2.14, 3.1.2.-), no gene assigned.
- H2O + Octanoyl-ACP -> H+ + octanoate + ACP in the cytosol. fatty-acyl-ACP hydrolase (EC 3.1.2.14, 3.1.2.-), no gene assigned.